Armc12
Organism: Mus musculus (translated from human by orthology)
Evidence: text mining, prediction, high-throughput screens or automatic expansion of pathway diagrams; not curated as such by hand
Identifier: Q80X86
Protein name: Armadillo repeat-containing protein 12

Text-mined or predicted regulation:
1. Ar (Androgen receptor) regulates transcription of Armc12 [HTRIdb, IntAct, DoRothEA confidence D; PMID 20610535]
2. Transcription factors without a cited paper, each regulates transcription of Armc12: Cebpa, Hnf4a, Tfap2c [PAZAR, DoRothEA confidence D]; Ctcf [ENCODE-proximal, PAZAR, DoRothEA confidence D]; Erg [IntAct, DoRothEA confidence D]; Nr3c1, Rad21 [ENCODE-proximal]